# Vang06g08880 targets

Organism: Vigna angularis
Source: PlantRegMap
Method: promoter scan with the factor's binding motif, no further support

Genes with the motif in their promoter (373):
Vang0002ss00450, Vang0005s00720, Vang0005s01550, Vang0010ss01030, Vang0010ss01090, Vang0016ss00060, Vang0021ss01100, Vang0021ss02630, Vang0022ss00440, Vang0022ss01070, Vang0022ss01830, Vang0022ss02080, Vang0022ss02280, Vang0022ss03530, Vang0022ss03950, Vang0022ss04260, Vang0029ss00040, Vang0029ss00430, Vang0032ss00130, Vang0032ss00650, Vang0032ss00700, Vang0032ss01240, Vang0032ss01870, Vang0033ss00750, Vang0033ss00990,
Vang0033ss01740, Vang0038s00280, Vang0039ss00050, Vang0039ss01290, Vang0039ss01670, Vang0041s00450, Vang0041s00520, Vang0041ss00690, Vang0045ss00650, Vang0045ss00870, Vang0045ss01670, Vang0051s00500, Vang0053ss00300, Vang0053ss00330, Vang0057ss00500, Vang0057ss00710, Vang0057ss02340, Vang0062ss00680, Vang0063ss00460, Vang0063ss00930, Vang0064ss00080, Vang0064ss00180, Vang0064ss00500, Vang0069ss00050, Vang0069ss01300,
Vang0069ss01450, Vang0071ss00510, Vang0076s00150, Vang0076s00550, Vang0082s00500, Vang0084s00310, Vang0084s00570, Vang0090s00320, Vang0090s00330, Vang0109s00310, Vang0112s00040, Vang0112s00180, Vang0112s00440, Vang0126s00060, Vang0134s00500, Vang0148s00010, Vang0148s00120, Vang0155s00220, Vang0156s00180, Vang0156s00200, Vang0156s00500, Vang0164s00200, Vang0172s00050, Vang0175s00110, Vang0176s00200,
Vang0176s00300, Vang0182s00400, Vang0182s00530, Vang0183s00140, Vang0190s00080, Vang0191s00190, Vang01g01020, Vang01g01290, Vang01g02900, Vang01g03290, Vang01g03460, Vang01g05430, Vang01g05880, Vang01g06300, Vang01g06560, Vang01g06920, Vang01g07550, Vang01g07570, Vang01g07780, Vang01g08780, Vang01g08890, Vang01g09920, Vang01g10510, Vang01g10530, Vang01g10590,
Vang01g11100, Vang01g11590, Vang01g13070, Vang01g13420, Vang01g14810, Vang01g15120, Vang01g15440, Vang01g16140, Vang01g16480, Vang01g16890, Vang01g17020, Vang01g18600, Vang01g18930, Vang01g18980, Vang0200s00150, Vang0203s00190, Vang0205s00120, Vang0205s00140, Vang0216s00210, Vang0228s00050, Vang0229s00320, Vang0248s00020, Vang0248s00090, Vang0256s00190, Vang0286s00090,
Vang0291s00060, Vang0291s00080, Vang02g00050, Vang02g00180, Vang02g01210, Vang02g02550, Vang02g02800, Vang02g02860, Vang02g03030, Vang02g03150, Vang02g05230, Vang02g06850, Vang02g07930, Vang02g08010, Vang02g08060, Vang02g08880, Vang02g09770, Vang02g09890, Vang02g10640, Vang02g11100, Vang02g11130, Vang02g11410, Vang02g11510, Vang02g11660, Vang02g12260,
Vang02g12490, Vang02g12910, Vang02g13410, Vang02g13440, Vang02g13710, Vang02g15170, Vang02g15480, Vang0304s00090, Vang0304s00180, Vang0312s00070, Vang0352s00090, Vang0361s00200, Vang0364s00150, Vang0370s00050, Vang0370s00220, Vang0380s00030, Vang0387s00330, Vang03g02420, Vang03g02910, Vang03g03570, Vang03g03580, Vang03g03830, Vang03g04990, Vang03g06240, Vang03g07230,
Vang03g07480, Vang03g08780, Vang03g09040, Vang03g09550, Vang03g12580, Vang03g13270, Vang03g13530, Vang03g14130, Vang03g14550, Vang03g16370, Vang03g17070, Vang0412s00020, Vang0424s00010, Vang0438s00050, Vang0439s00080, Vang0439s00100, Vang0441s00040, Vang0454s00050, Vang0463s00020, Vang0477s00090, Vang0490s00090, Vang04g00090, Vang04g00630, Vang04g01780, Vang04g04460,
Vang04g05260, Vang04g06720, Vang04g07610, Vang04g09690, Vang04g10690, Vang04g11620, Vang04g12000, Vang04g12010, Vang04g12570, Vang04g13010, Vang04g13200, Vang04g13360, Vang04g14420, Vang04g15350, Vang04g15550, Vang04g16590, Vang04g17170, Vang04g17220, Vang0521s00050, Vang0530s00010, Vang0530s00030, Vang0530s00040, Vang0544s00070, Vang0549s00020, Vang0554s00070,
Vang0569s00090, Vang05g01790, Vang05g01870, Vang05g02430, Vang05g03400, Vang05g06040, Vang05g06560, Vang05g08000, Vang05g08900, Vang05g08930, Vang05g09170, Vang05g09440, Vang05g10390, Vang0613s00100, Vang0614s00020, Vang0628s00010, Vang0630s00010, Vang0635s00010, Vang0652s00040, Vang0665s00030, Vang0678s00070, Vang0696s00010, Vang0697s00060, Vang0697s00070, Vang06g00200,
Vang06g00520, Vang06g00780, Vang06g01180, Vang06g01250, Vang06g03400, Vang06g04210, Vang06g04360, Vang06g04380, Vang06g04480, Vang06g06080, Vang06g06480, Vang06g06670, Vang06g06820, Vang06g07700, Vang06g09180, Vang06g10050, Vang06g10130, Vang06g10520, Vang06g11120, Vang06g11370, Vang06g12060, Vang06g12720, Vang06g13390, Vang06g13770, Vang06g16980,
Vang06g17040, Vang06g17270, Vang06g18210, Vang06g18410, Vang06g20150, Vang06g20260, Vang06g20310, Vang06g21840, Vang06g22110, Vang06g22430, Vang06g22990, Vang06g23620, Vang06g24040, Vang06g25150, Vang06g25160, Vang0712s00020, Vang0732s00030, Vang0738s00040, Vang0766s00030, Vang07g02000, Vang07g04350, Vang07g06230, Vang07g06920, Vang07g07780, Vang0818s00020,
Vang08g00570, Vang08g01910, Vang08g03760, Vang08g04210, Vang08g04800, Vang08g05630, Vang08g05990, Vang0903s00010, Vang0935s00010, Vang0988s00010, Vang0995s00010, Vang09g00420, Vang09g00970, Vang09g01090, Vang09g01520, Vang09g03570, Vang09g03680, Vang09g04000, Vang09g04720, Vang09g05470, Vang09g07000, Vang09g07240, Vang09g07420, Vang09g07730, Vang09g08220,
Vang09g08300, Vang09g08450, Vang09g08600, Vang09g09160, Vang10g00370, Vang10g00560, Vang10g00620, Vang10g01730, Vang10g02200, Vang10g02590, Vang10g03140, Vang10g04050, Vang10g04250, Vang10g06160, Vang10g06830, Vang10g07220, Vang1199s00010, Vang11g00060, Vang11g00800, Vang11g01830, Vang11g01850, Vang11g02120, Vang11g02420, Vang11g02660, Vang11g03360,
Vang11g04650, Vang11g04700, Vang11g07600, Vang11g08080, Vang11g08450, Vang11g12290, Vang11g12380, Vang11g13680, Vang11g14080, Vang11g14290, Vang11g15770, Vang11g15850, Vang11g16290, Vang11g16390, Vang11g16600, Vang11g16800, Vang11g17510, Vang11g18530, Vang11g18660, Vang1263s00010, Vang1488s00010, Vang1569s00010, Vang1575s00010
